# Viral life cycle - HIV-1 - Acidipropionibacterium acidipropionici ATCC 4875
KEGG pathway pbo03250
Organism: Acidipropionibacterium acidipropionici ATCC 4875 (Prokaryotes > Bacteria > Actinomycetota > Acidipropionibacterium)
Projected from a reference pathway through KEGG orthologs, so not all of it need apply to this organism.
Class: Genetic Information Processing > Information processing in viruses

[Genes]
PACID_12350: Peptidyl-prolyl cis-trans isomerase [K03767; EC 5.2.1.8]
